Organism: Microbacterium rhizomatis. Proteins placed by automatic annotation (unreviewed entries).

Sub-pathway: succinyl-CoA from 2-oxoglutarate (dehydrogenase route)
Step 1 of 1: dihydrolipoyllysine-residue succinyltransferase (EC 2.3.1.61); oxoglutarate dehydrogenase (succinyl-transferring) (EC 1.2.4.2). Genes: F6B43_06150 (A0A5J5J6C2)
  N(6)-[(R)-dihydrolipoyl]-L-lysyl-[protein] + succinyl-CoA = N(6)-[(R)-S(8)-succinyldihydrolipoyl]-L-lysyl-[protein] + CoA [RHEA:15213]
  N(6)-[(R)-lipoyl]-L-lysyl-[protein] + 2-oxoglutarate + H(+) = N(6)-[(R)-S(8)-succinyldihydrolipoyl]-L-lysyl-[protein] + CO2 [RHEA:12188]

Sub-pathway: succinate from succinyl-CoA (ligase route)
Step 1 of 1: succinate--CoA ligase (ADP-forming) (EC 6.2.1.5); succinate--CoA ligase (GDP-forming) (EC 6.2.1.4). Genes: sucD (F6B43_07200, A0A5J5J5N2), sucC (F6B43_07205, A0A5J5JA71)
  succinate + ATP + CoA = succinyl-CoA + ADP + phosphate [RHEA:17661]
  GTP + succinate + CoA = succinyl-CoA + GDP + phosphate [RHEA:22120]

Sub-pathway: fumarate from succinate (eukaryal route)
Step 1 of 1: succinate dehydrogenase (EC 1.3.5.1). Genes: F6B43_06735 (A0A5J5J763)
  a quinone + succinate = fumarate + a quinol [RHEA:40523]

Sub-pathway: (S)-malate from fumarate
Step 1 of 1: fumarate hydratase (EC 4.2.1.2). Genes: fumC (F6B43_00020, A0A5J5J576)
  (S)-malate = fumarate + H2O [RHEA:12460]

Sub-pathway: oxaloacetate from (S)-malate (quinone route)
Step 1 of 1: malate dehydrogenase (quinone) (EC 1.1.5.4). Genes: mqo (F6B43_08935, A0A5J5J2D9)
  (S)-malate + a quinone = a quinol + oxaloacetate [RHEA:46012]

Sub-pathway: isocitrate from oxaloacetate
Step 1 of 2: citrate synthase (unknown stereospecificity) (EC 2.3.3.16); citrate (Si)-synthase (EC 2.3.3.1). Genes: F6B43_18540 (A0A5J5IX25), F6B43_12620 (A0A5J5J187), F6B43_00615 (A0A5J5J563)
  oxaloacetate + acetyl-CoA + H2O = citrate + CoA + H(+) [RHEA:16845]
Step 2 of 2: aconitate hydratase (EC 4.2.1.3). Genes: acnA (F6B43_02255, A0A5J5J6W3)
  citrate = D-threo-isocitrate [RHEA:10336]

Not placed at a step:
Other members. Genes: F6B43_16150 (A0A5J5IXB6), F6B43_18545 (A0A5J5J0G9)

Pathway: tricarboxylic acid cycle (carbohydrate metabolism) in Microbacterium rhizomatis.
